Carbon fixation in photosynthetic organisms in Olsenella sp. Marseille-P2300 (metagenomic species pangenome msp_0873)
Subsystem of Gut microbiome atlas model msp_0873, a genome-scale metabolic model of Olsenella sp. Marseille-P2300 (metagenomic species pangenome msp_0873). It holds 3 reactions.
The model file names no subsystems; reactions are grouped by the subsystem or pathway that their identifiers have in BiGG, VMH, KEGG or MetaCyc, so a group may be only a fragment of its pathway.

- Phosphate + H+ + D-fructose-6-phosphate => H2O + Acetylphosphate + D-Erythrose4-phosphate in the cytosol. D-Fructose-6-phosphate D-erythrose-4-phosphate-lyase (EC 4.1.2.9, 4.1.2.22), no gene assigned.
- D-fructose-6-phosphate + Glyceraldehyde3-phosphate <=> D-Xylulose5-phosphate + D-Erythrose4-phosphate in the cytosol. D-Fructose 6-phosphate:D-glyceraldehyde-3-phosphate glycolaldehyde (EC 2.2.1.1), no gene assigned.
- Sedoheptulose 1,7-bisphosphate <=> Glycerone-phosphate + D-Erythrose4-phosphate in the cytosol. Sedoheptulose 1,7-bisphosphate D-glyceraldehyde-3-phosphate-lyase (EC 4.1.2.13), no gene assigned.